VARS1: predicted functional interactions
Reactome functional interaction network. Organism: Homo sapiens.

- VARS1 has a predicted functional interaction (classifier score) with CCT3 (0.91), EEF1A1 (0.93), EEF1A2 (0.88), EEF1B2 (0.93), EEF1D (0.94), EEF1G (0.95), EPRS1 (0.92), FARSA (0.89), HARS1 (0.92), IARS1 (0.96), KARS1 (0.89), LARS1 (0.98), MARS1 (0.97), NARS1 (0.88), RPS19 (0.88), TARS2 (0.90), TARS3 (0.90).